Clusters of the STRING functional association network
Organism: Snodgrassella alvi wkB2
Each line gives the genes, then the name.

AHN27386.1, AHN27387.1, AHN28016.1, AHN28362.1, AHN28759.1, AHN28909.1 -> Electron transfer flavoprotein domain, and FAD-linked oxidase-like, C-terminal
nuoA, nuoB, nuoC, nuoD, AHN27456.1, AHN27457.1, AHN27458.1, nuoH, nuoI, AHN27461.1, nuoK, AHN27463.1, AHN27464.1, nuoN, AHN27624.1, AHN28033.1, AHN28034.1, AHN28035.1, AHN28036.1, AHN28037.1, AHN28119.1, ctaB, AHN28186.1, AHN28187.1, AHN28188.1, AHN28189.1 -> Oxidative phosphorylation
nuoA, nuoB, nuoC, nuoD, AHN27456.1, AHN27457.1, AHN27458.1, nuoH, nuoI, AHN27461.1, nuoK, AHN27463.1, AHN27464.1, nuoN, AHN27624.1, AHN28119.1, ctaB, AHN28186.1, AHN28187.1, AHN28188.1, AHN28189.1 -> Oxidoreduction-driven active transmembrane transporter activity, and Quinone
nuoA, nuoB, nuoC, nuoD, AHN27456.1, AHN27457.1, AHN27458.1, nuoH, nuoI, AHN27461.1, nuoK, AHN27463.1, AHN27464.1, nuoN -> Quinone, and Plasma membrane respirasome
nuoA, nuoC, nuoD, AHN27456.1, AHN27457.1, AHN27458.1, nuoH, AHN27464.1, nuoN -> Quinone, and Plasma membrane respirasome
rpsB, rpmB, rpmG, rplK, rplA, rplJ, rplL, rpsL, rpsG, rpsJ, rplM, rpsI, rpsO, rpsT, rpsF, rpsR, rplI, rplT, rpmI, rplY, rpsP, rplS, rpmA, rplU, rpmF, AHN29363.1, rplQ, rpsD, rpsK, rpsM, infA, secY, rplO, rpmD, rpsE, rplR, rplF, rpsH, rpsN, rplE, rplX, rplN, rpsQ, rpmC, rplP, rpsC, rplV, rpsS, rplB, rplW, rplD, rplC -> Ribosome
rpsB, rplJ, rpsL, rpsG, rpsJ, rplM, rpsI, rpsO, rplQ, rpsD, rpsK, rpsM, secY, rplO, rpmD, rpsE, rplR, rplF, rpsH, rpsN, rplE, rplX, rplN, rpmC, rplP, rpsC, rplV, rplB, rplW, rplC -> Ribosome
ctaB, AHN28186.1, AHN28187.1, AHN28188.1, AHN28189.1 -> Oxidoreductase activity, acting on a heme group of donors
AHN28033.1, AHN28034.1, AHN28035.1, AHN28036.1, AHN28037.1 -> Aerobic electron transport chain, and Oligopeptide transport
rplJ, rplM, rpsM, secY, rplO, rpmD, rpsE, rplR, rplF, rpsH, rplE, rplX, rplN, rpmC, rplP, rplV, rplB, rplW, rplC -> rRNA-binding, and Amide binding
AHN27807.1, AHN27808.1, AHN27809.1, AHN27810.1, AHN27811.1, AHN27812.1, AHN27813.1, AHN27814.1, AHN27815.1, AHN27816.1, AHN27817.1, AHN27818.1, AHN27819.1, AHN27820.1, AHN27821.1, AHN27822.1, AHN27823.1, AHN27824.1, AHN27825.1, AHN28633.1, AHN29161.1, AHN29162.1, AHN29163.1, fabH, plsX, AHN29166.1, AHN29169.1, AHN29170.1, AHN29221.1, acpP -> Mixed, incl. Fatty acid biosynthetic process, and HotDog domain superfamily
AHN27807.1, AHN27808.1, AHN27809.1, AHN27810.1, AHN27811.1, AHN27812.1, AHN27813.1, AHN27814.1, AHN27815.1, AHN27816.1, AHN27817.1, AHN27818.1, AHN27819.1, AHN27820.1, AHN27821.1, AHN27822.1, AHN27823.1, AHN27824.1, AHN27825.1, AHN28633.1, AHN29161.1, AHN29162.1, fabH, AHN29221.1, acpP -> Mixed, incl. Fatty acid biosynthetic process, and HotDog domain superfamily
AHN27807.1, AHN27808.1, AHN27809.1, AHN27810.1, AHN27811.1, AHN27812.1, AHN27813.1, AHN27814.1, AHN27815.1, AHN27816.1, AHN27817.1, AHN27818.1, AHN27821.1 -> Mixed, incl. HotDog domain superfamily, and Acyl carrier activity
AHN27811.1, AHN27813.1, AHN27814.1, AHN27816.1, AHN27817.1, AHN27821.1 -> Mixed, incl. Sterol-sensing domain, and Outer membrane lipoprotein carrier protein LolA
AHN27807.1, AHN27808.1, AHN27809.1, AHN27810.1, AHN27812.1 -> Acyl carrier activity, and Acylglycerol O-acyltransferase activity
rplJ, rpmD, rplR, rplX, rplV, rplW -> Large ribosomal subunit, and KOW (Kyprides, Ouzounis, Woese) motif.
AHN27820.1, AHN27822.1, AHN27823.1, AHN29161.1, AHN29162.1, fabH, AHN29221.1 -> Fatty acid synthase activity
AHN29163.1, plsX, AHN29166.1, AHN29169.1, AHN29170.1 -> Mixed, incl. GMP salvage, and Maf-like protein
AHN27613.1, AHN29113.1, AHN29114.1, AHN29115.1, AHN29116.1 -> Mixed, incl. Maf-like protein, and Alanine racemase, N-terminal
AHN28022.1, AHN28112.1, AHN28420.1, AHN28421.1, AHN29112.1, AHN29287.1, AHN29446.1, AHN29522.1, miaB, AHN29524.1, lnt, AHN29562.1, ybeY, AHN29590.1, AHN29592.1 -> Mixed, incl. Rhodanese-like domain, and Aldo/keto reductase family
AHN28112.1, AHN28420.1, AHN28421.1, AHN29287.1, AHN29446.1 -> Rhodanese-like domain, and Long-chain fatty acid metabolic process
AHN29112.1, AHN29522.1, miaB, AHN29524.1, lnt, AHN29562.1, ybeY -> Mixed, incl. TRAM domain, and GTP metabolic process
AHN27425.1, AHN27426.1, AHN27428.1, AHN27430.1, AHN27516.1, AHN27599.1, AHN27611.1, AHN27646.1, AHN27661.1, AHN27662.1, AHN27663.1, AHN27664.1, AHN27665.1, AHN28249.1, AHN28375.1, AHN28385.1, AHN28476.1, AHN28766.1, AHN28818.1, AHN28829.1, plsY, AHN29069.1, psd, AHN29072.1, AHN29073.1, AHN29074.1, AHN29075.1, gpsA -> Mixed, incl. Glycerophospholipid metabolism, and Protein-tyrosine phosphatase-like
AHN27425.1, AHN27426.1, AHN27428.1, AHN27430.1, AHN27516.1, AHN27599.1, AHN27611.1, AHN27661.1, AHN27662.1, AHN27663.1, AHN27664.1, AHN27665.1, AHN28249.1, AHN28375.1, AHN28385.1, AHN28766.1, plsY, gpsA -> Mixed, incl. Glycerophospholipid metabolism, and Protein-tyrosine phosphatase-like
AHN27516.1, AHN28375.1, AHN28385.1, AHN28766.1, plsY, gpsA -> Glycerolipid metabolism
AHN27661.1, AHN27662.1, AHN27663.1, AHN27664.1, AHN27665.1 -> Mixed, incl. Cytidylyltransferase family, and Protein-tyrosine phosphatase-like
AHN29069.1, psd, AHN29072.1, AHN29073.1, AHN29074.1, AHN29075.1 -> Mixed, incl. ABC1 atypical kinase-like domain, and Pyridoxamine 5-phosphate oxidase
AHN27411.1, AHN27616.1, nagZ, AHN28143.1, prs, AHN28613.1, anmK, AHN28719.1, AHN28812.1, glmM, AHN29043.1, AHN29144.1, glmU, glmS, AHN29379.1, AHN29382.1, AHN29495.1, AHN29502.1, AHN29504.1, AHN29505.1, AHN29506.1, AHN29507.1, AHN29614.1, AHN29615.1, AHN29616.1, AHN29617.1, AHN29618.1, AHN29620.1, AHN29621.1, AHN29622.1, AHN29623.1, AHN29625.1, AHN29626.1, AHN29627.1, AHN29635.1 -> Mixed, incl. Amino sugar and nucleotide sugar metabolism, and Nucleotide-diphospho-sugar transferases
AHN27616.1, nagZ, AHN28143.1, prs, AHN28613.1, anmK, AHN28812.1, glmM, AHN29043.1, AHN29144.1, glmU, glmS, AHN29379.1, AHN29382.1, AHN29504.1, AHN29505.1, AHN29506.1, AHN29635.1 -> Amino sugar and nucleotide sugar metabolism, and Polyketide sugar unit biosynthesis
AHN28143.1, prs, AHN28613.1, AHN28812.1, glmM, AHN29144.1, glmU, glmS, AHN29379.1, AHN29504.1, AHN29505.1, AHN29506.1, AHN29635.1 -> O-Antigen nucleotide sugar biosynthesis, and Alpha-D-phosphohexomutase superfamily
AHN28613.1, AHN28812.1, AHN29144.1, AHN29379.1, AHN29504.1, AHN29505.1, AHN29506.1, AHN29635.1 -> O-Antigen nucleotide sugar biosynthesis
AHN28143.1, prs, glmM, glmU, glmS -> Mixed, incl. SIS domain, and MobA-like NTP transferase
AHN27616.1, nagZ, anmK, AHN29043.1, AHN29382.1 -> Peptidoglycan turnover, and Ami_2
AHN27411.1, AHN28719.1, AHN29495.1, AHN29502.1, AHN29507.1, AHN29614.1, AHN29615.1, AHN29616.1, AHN29617.1, AHN29618.1, AHN29620.1, AHN29621.1, AHN29622.1, AHN29623.1, AHN29625.1, AHN29626.1 -> Mixed, incl. Glycosyltransferase 2-like, and AAA domain
AHN28719.1, AHN29614.1, AHN29615.1, AHN29616.1, AHN29617.1, AHN29618.1, AHN29620.1, AHN29621.1, AHN29622.1, AHN29623.1 -> Mixed, incl. AAA domain, and Peptidoglycan-based cell wall
AHN29618.1, AHN29620.1, AHN29621.1, AHN29622.1, AHN29623.1 -> Mixed, incl. Peptidoglycan-based cell wall, and Nucleotide-diphospho-sugar transferases
rpsM, rplO, rplF, rpsH, rplE, rplN, rplP -> rRNA-binding
AHN27411.1, AHN29495.1, AHN29502.1, AHN29507.1, AHN29625.1, AHN29626.1 -> Glycosyltransferase 2-like, and Methyltransferase domain
AHN27520.1, AHN27525.1, AHN27526.1, AHN27527.1, AHN27528.1, fmt, def, AHN27598.1, AHN27600.1, AHN27601.1, AHN27608.1, AHN27609.1, smg, folE2, rdgC, AHN28192.1, AHN28193.1, AHN28194.1, AHN28210.1, AHN28325.1, AHN28388.1, AHN28406.1, AHN28408.1, AHN28423.1, AHN28424.1, AHN28493.1, AHN28494.1, AHN28539.1, AHN28545.1, lapB, AHN28629.1, AHN28631.1, AHN28677.1, recO, AHN28760.1, AHN28761.1, AHN28787.1, AHN28831.1, AHN28832.1, AHN28886.1, AHN28887.1, AHN29033.1, AHN29064.1, AHN29101.1, AHN29140.1, AHN29141.1, rdgC-2, AHN29292.1, AHN29381.1, AHN29559.1, AHN29571.1, AHN29670.1 -> Mixed, incl. Outer membrane, and Transferase activity, transferring one-carbon groups
AHN27520.1, AHN27525.1, AHN27526.1, AHN27527.1, AHN27528.1, fmt, def, AHN27598.1, AHN27600.1, AHN27601.1, smg, rdgC, AHN28210.1, AHN28325.1, AHN28388.1, AHN28406.1, AHN28408.1, AHN28493.1, AHN28494.1, AHN28539.1, AHN28545.1, lapB, AHN28629.1, AHN28631.1, AHN28677.1, recO, AHN28787.1, AHN28831.1, AHN28832.1, AHN28886.1, AHN28887.1, AHN29033.1, AHN29064.1, AHN29101.1, AHN29140.1, AHN29141.1, rdgC-2, AHN29292.1, AHN29381.1, AHN29559.1 -> Mostly uncharacterized, incl. DNA recombination, and Cell outer membrane
